Acylglycerides metabolism in Macaca fascicularis
Subsystem of 9541 (GEMsforTrophicLevels), a genome-scale metabolic model of Macaca fascicularis. It holds 21 reactions and 38 genes.

- chylomicron → chylomicron remnant + 77243 TAG-chylomicron pool in the extracellular. HMR_0001 (EC 3.1.1.34, 3.1.1.23), encoded by ABHD12 or ABHD6 or HSPG2 or MGLL or LPL or ENSMFAG00000062976 or ENSMFAG00000064406. PMID 3942763, 1279089, 5057882, 8728311, 16200213.
- H2O + TAG-chylomicron pool → 1,2-diacylglycerol-chylomicron pool + fatty acid-chylomicron pool in the extracellular. Lipoprotein Lipase (EC 3.1.1.34), encoded by LPL.
- 1,2-diacylglycerol-chylomicron pool + H2O → 1-acylglycerol-chylomicron pool + fatty acid-chylomicron pool in the extracellular. Triacylglycerol Lipase (EC 3.1.1.3), encoded by LOC102146002 or PNLIP or PNLIPRP3 or LIPE or ENSMFAG00000031479 or LIPC or PNPLA4 or LIPF or PNPLA3 or LIPG or PNLIPRP1 or DAGLB or CEL or PNPLA2 or DAGLA.
- 1-acylglycerol-chylomicron pool + H2O → glycerol + fatty acid-chylomicron pool in the cytosol. HMR_0005 (EC 3.1.1.23), encoded by ABHD12 or ABHD6 or MGLL.
- FAD + sn-glycerol-3-phosphate → DHAP + FADH2 in the mitochondria. HMR_0449 (EC 1.1.5.3), encoded by GPD2. PMID 7821823, 8687421, 8163052.
- 1,2-diacylglycerol-LD-PI pool + H2O → 1-acylglycerol-LD-PI pool + H+ + fatty acid pool in the cytosol. HMR_0668 (EC 3.1.1.3), encoded by LOC102146002 or PNLIP or PNLIPRP3 or LIPE or ENSMFAG00000031479 or LIPC or PNPLA4 or LIPF or PNPLA3 or LIPG or PNLIPRP1 or DAGLB or CEL or PNPLA2 or DAGLA. PMID 11812220, 15224187.
- 1-acylglycerol-LD-PI pool + H2O → glycerol + H+ + fatty acid pool in the cytosol. HMR_0683 (EC 3.1.1.23), encoded by ABHD12 or ABHD6 or MGLL. PMID 15272052, 8526865, 889853, 9341166.
- 1,2-diacylglycerol-LD-PC pool + H2O → 1-acylglycerol-LD-PC pool + H+ + fatty acid pool in the cytosol. HMR_0669 (EC 3.1.1.3), encoded by LOC102146002 or PNLIP or PNLIPRP3 or LIPE or ENSMFAG00000031479 or LIPC or PNPLA4 or LIPF or PNPLA3 or LIPG or PNLIPRP1 or DAGLB or CEL or PNPLA2 or DAGLA. PMID 11812220, 15224187.
- 1-acylglycerol-LD-PC pool + H2O → glycerol + H+ + fatty acid pool in the cytosol. HMR_0680 (EC 3.1.1.23), encoded by ABHD12 or ABHD6 or MGLL. PMID 15272052, 8526865, 889853, 9341166.
- 1,2-diacylglycerol-LD-PE pool + H2O → 1-acylglycerol-LD-PE pool + H+ + fatty acid pool in the cytosol. HMR_0670 (EC 3.1.1.3), encoded by LOC102146002 or PNLIP or PNLIPRP3 or LIPE or ENSMFAG00000031479 or LIPC or PNPLA4 or LIPF or PNPLA3 or LIPG or PNLIPRP1 or DAGLB or CEL or PNPLA2 or DAGLA. PMID 11812220, 15224187.
- 1-acylglycerol-LD-PE pool + H2O → glycerol + H+ + fatty acid pool in the cytosol. HMR_0681 (EC 3.1.1.23), encoded by ABHD12 or ABHD6 or MGLL. PMID 15272052, 8526865, 889853, 9341166.
- 1,2-diacylglycerol-LD-PS pool + H2O → 1-acylglycerol-LD-PS pool + H+ + fatty acid pool in the cytosol. HMR_0671 (EC 3.1.1.3), encoded by LOC102146002 or PNLIP or PNLIPRP3 or LIPE or ENSMFAG00000031479 or LIPC or PNPLA4 or LIPF or PNPLA3 or LIPG or PNLIPRP1 or DAGLB or CEL or PNPLA2 or DAGLA. PMID 11812220, 15224187.
- 1-acylglycerol-LD-PS pool + H2O → glycerol + H+ + fatty acid pool in the cytosol. HMR_0682 (EC 3.1.1.23), encoded by ABHD12 or ABHD6 or MGLL. PMID 15272052, 8526865, 889853, 9341166.
- 1,2-diacylglycerol-LD-SM pool + H2O → 1-acylglycerol-LD-SM pool + H+ + fatty acid pool in the cytosol. Triacylglycerol Lipase (EC 3.1.1.3), encoded by LOC102146002 or PNLIP or PNLIPRP3 or LIPE or ENSMFAG00000031479 or LIPC or PNPLA4 or LIPF or PNPLA3 or LIPG or PNLIPRP1 or DAGLB or CEL or PNPLA2 or DAGLA. PMID 11812220, 15224187.
- 1-acylglycerol-LD-SM pool + H2O → glycerol + H+ + fatty acid pool in the cytosol. HMR_0684 (EC 3.1.1.23), encoded by ABHD12 or ABHD6 or MGLL. PMID 15272052, 8526865, 889853, 9341166.
- DHAP + acyl-CoA pool → acylglycerone-phosphate + CoA in the cytosol. HMR_7588 (EC 2.3.1.42), encoded by GNPAT.
- 1,2-diacylglycerol-LD-TAG pool + ATP → ADP + H+ + phosphatidate-LD-TAG pool in the cytosol. HMR_0604 (EC 2.7.1.107), encoded by DGKQ or DGKI or DGKD or DGKZ or DGKH or DGKG or DGKB or DGKE or DGKA.
- 1,2-diacylglycerol-LD-TAG pool + acyl-CoA pool → CoA + TAG-LD pool in the cytosol. HMR_0605 (EC 2.3.1.20, 2.3.1.22), encoded by DGAT1 or MOGAT2 or MOGAT3 or MOGAT1 or DGAT2. PMID 9789033.
- H2O + TAG-LD pool → 1,2-diacylglycerol-LD-TAG pool + H+ + fatty acid pool in the cytosol. HMR_0665 (EC 3.1.1.3), encoded by LOC102146002 or PNLIP or PNLIPRP3 or LIPE or ENSMFAG00000031479 or LIPC or PNPLA4 or LIPF or PNPLA3 or LIPG or PNLIPRP1 or DAGLB or CEL or PNPLA2 or DAGLA. PMID 11812220, 15224187.
- 1,2-diacylglycerol-LD-TAG pool + H2O → 1-acylglycerol-LD-TG1 pool + H+ + fatty acid pool in the cytosol. HMR_0667 (EC 3.1.1.3), encoded by LOC102146002 or PNLIP or PNLIPRP3 or LIPE or ENSMFAG00000031479 or LIPC or PNPLA4 or LIPF or PNPLA3 or LIPG or PNLIPRP1 or DAGLB or CEL or PNPLA2 or DAGLA. PMID 11812220, 15224187.
- 1-acylglycerol-LD-TG1 pool + H2O → glycerol + H+ + fatty acid pool in the cytosol. HMR_0679 (EC 3.1.1.23), encoded by ABHD12 or ABHD6 or MGLL. PMID 15272052, 8526865, 889853, 9341166.